1,4-dihydroxy-2-naphthoate biosynthesis in Paenimyroides tangerinum

Class: Quinol/quinone metabolism. Proteins placed by automatic annotation (unreviewed entries).

Sub-pathway: 1,4-dihydroxy-2-naphthoate from chorismate
Step 2 of 7: 2-succinyl-5-enolpyruvyl-6-hydroxy-3-cyclohexene-1-carboxylic-acid synthase (EC 2.2.1.9). Genes: menD (EG240_11925, A0A3P3W6U5)
  isochorismate + 2-oxoglutarate + H(+) = 5-enolpyruvoyl-6-hydroxy-2-succinyl-cyclohex-3-ene-1-carboxylate + CO2 [RHEA:25593]
Step 6 of 7: 1,4-dihydroxy-2-naphthoyl-CoA synthase (EC 4.1.3.36). Genes: menB (EG240_11455, A0A3P3W520)
  2-succinylbenzoyl-CoA + H(+) = 1,4-dihydroxy-2-naphthoyl-CoA + H2O [RHEA:26562]
